Heme biosynthesis in Gordonibacter urolithinfaciens DSM 27213T

Genome GCF_900199375.1 (Actinomycetota); 10 of 14 orthologous groups present.

- GlnS, Glutamyl-tRNA synthetase (COG0008; EC 6.1.1.17): BN3560_RS00015 (WP_096226493.1, 313 aa), BN3560_RS12740 (WP_096228340.1, 524 aa)
  tRNA(Glu) + L-glutamate + ATP = L-glutamyl-tRNA(Glu) + AMP + diphosphate
- HemA, Glutamyl-tRNA reductase (COG0373; EC 1.2.1.70): BN3560_RS09260 (WP_096227827.1, 453 aa)
  (S)-4-amino-5-oxopentanoate + tRNA(Glu) + NADP(+) = L-glutamyl-tRNA(Glu) + NADPH + H(+)
- HemL, Glutamate-1-semialdehyde aminotransferase (COG0001; EC 5.4.3.8): BN3560_RS09280 (WP_096227831.1, 428 aa)
  (S)-4-amino-5-oxopentanoate = 5-aminolevulinate
- HemB, Delta-aminolevulinic acid dehydratase (porphobilinogen synthase) (COG0113; EC 4.2.1.24): BN3560_RS09275 (WP_096227830.1, 325 aa)
  2 5-aminolevulinate = porphobilinogen + 2 H2O + H(+)
- HemC, Porphobilinogen deaminase (COG0181; EC 2.5.1.61): BN3560_RS09265 (WP_096227828.1, 309 aa)
  4 porphobilinogen + H2O = hydroxymethylbilane + 4 NH4(+)
- HemD, Uroporphyrinogen-III synthase (COG1587; EC 4.2.1.75): BN3560_RS09270 (WP_096227829.1, 510 aa)
  hydroxymethylbilane = uroporphyrinogen III + H2O
- HemN, Coproporphyrinogen III oxidase, SAM-dependent (COG0635; EC 1.3.98.3): BN3560_RS00385 (WP_096226548.1, 369 aa), BN3560_RS06915 (WP_096227506.1, 435 aa)
  coproporphyrinogen III + 2 S-adenosyl-L-methionine = protoporphyrinogen IX + 2 5'-deoxyadenosine + 2 L-methionine + 2 CO2
- FldA, Protoporphyrinogen IX dehydrogenase (menaquionone) (COG0716; EC 1.3.5.3): BN3560_RS00875 (WP_096226625.1, 163 aa), BN3560_RS00910 (WP_231897322.1, 217 aa), BN3560_RS04680 (WP_096227188.1, 173 aa)
  protoporphyrinogen IX + 3 a quinone = protoporphyrin IX + 3 a quinol
- HemH, Protoheme ferro-lyase (ferrochelatase) (COG0276; EC 4.99.1.1): BN3560_RS14000 (WP_224767871.1, 338 aa)
- CysG2, Siroheme synthase (precorrin-2 oxidase/ferrochelatase domain) (COG1648; EC 1.3.1.76): BN3560_RS09320 (WP_096227837.1, 218 aa)
  precorrin-2 + NAD(+) = sirohydrochlorin + NADH + 2 H(+)
Not found in this genome: HemE (COG0407), HemF (COG0408), HemY (COG1232), HemJ (COG1981)
